# Protein export - Thermococcus gammatolerans
KEGG pathway tga03060
Organism: Thermococcus gammatolerans (Prokaryotes > Archaea > Methanobacteriota > Thermococcus)
Projected from a reference pathway through KEGG orthologs, so not all of it need apply to this organism.
Class: Genetic Information Processing > Folding, sorting and degradation

Genes:
  arsA (TGAM_0945): arsenite/tail-anchored protein-transporting ATPase [K01551; EC 7.3.2.7, 7.3.-.-]
  TGAM_r010: signal recognition particle 4.5S RNA [K01983]
  secD (TGAM_0284): preprotein translocase subunit SecD [K03072]
  secDF (TGAM_0283): preprotein translocase subunit SecF [K03074]
  secY (TGAM_1979): preprotein translocase subunit SecY [K03076]
  srp19 (TGAM_0878): signal recognition particle subunit SRP19 [K03105]
  srp54 (TGAM_1950): signal recognition particle subunit SRP54 [K03106; EC 3.6.5.4]
  ftsY (TGAM_1638): fused signal recognition particle receptor [K03110]
  secE (TGAM_0484): protein transport protein SEC61 subunit gamma and related proteins [K07342]
